# Cellular respiration > tricarboxylic acid cycle > succinate dehydrogenase complex > components > membrane-anchor component SDH3

Organism: Tripterygium wilfordii
Source: MapMan bin assignment (PLAZA 5.0)

Genes assigned to this bin (1):
- TWI39G0893

Identifier: 2.3.6.1.3
Parent bin: Cellular respiration > tricarboxylic acid cycle > succinate dehydrogenase complex > components
